Organism: Vitis vinifera
Source: GrapeCyc enzyme list, placed on PMN pathways by enzyme name (computationally predicted pathway/genome database)

Reaction steps:
1. UDP-α-D-glucuronate => UDP-α-D-galacturonate (EC 5.1.3.6)
   enzyme: UDP-glucuronate 4-epimerase, encoded by Vitvi15g01489, Vitvi16g00797, Vitvi05g01108, Vitvi00g04860, Vitvi02g04132, Vitvi15g00684, Vitvi15g00687

Genes (7): Vitvi15g01489, Vitvi16g00797, Vitvi05g01108, Vitvi00g04860, Vitvi02g04132, Vitvi15g00684, Vitvi15g00687

This is the pathway UDP-α-D-galacturonate biosynthesis I (from UDP-D-glucuronate)

Identifier: PWY-4861
Synonyms: UDP-galacturonic acid biosynthesis; UDP-GalA biosynthesis; UDP-D-galacturonate biosynthesis I (from UDP-D-glucuronate)
Pathway class: UDP-sugar Biosynthesis
Part of: UDP-sugars interconversion
Evidence in the reference record: computational

Summary (from the reference record of this pathway):
General Information: Galacturonate (GalA) is a major sugar residue of plant polysaccharides and a minor component of some plant arabinogalactan proteins [PMID 8727785]. GalA is also found in various cell-surface polysaccharides of different Gram-negative and Gram-positive bacteria (for review, see [PMID 15563616]). The incorporation of GalA into those polysaccharides is performed by transfer of the GalA residue from its activated nucleotide-sugar form: UDP-α-D-galacturonate (UDP-GalA). This nucleotide sugar is formed through the conversion of UDP-α-D-glucuronate (UDP-GlcA) to UDP-GalA by a nucleotide-sugar 4-epimerase. For some plants, the UDP-α-D-glucuronate biosynthesis (from myo-inositol) leading to the formation of UDP-GlcA from myo-inositol was shown to be a major source of UDP-GalA. However, myo-inositol is not always a quantitatively important source of carbon for cell wall uronide and pentose units.
